Organism: Marinomonas profundimaris. Proteins placed by automatic annotation (unreviewed entries).

Sub-pathway: 5-phospho-alpha-D-ribose 1-diphosphate from D-ribose 5-phosphate (route I)
Step 1 of 1: ribose-phosphate diphosphokinase (EC 2.7.6.1). Genes: prs (D104_09640, W1RTL1)
  D-ribose 5-phosphate + ATP = 5-phospho-alpha-D-ribose 1-diphosphate + AMP + H(+) [RHEA:15609]

Pathway: 5-phospho-alpha-D-ribose 1-diphosphate biosynthesis (metabolic intermediate biosynthesis) in Marinomonas profundimaris.
